Phytohormone action > auxin > perception and signal transduction
Acer truncatum, MapMan bin assignment (PLAZA 5.0)

Identifier: 11.2.2
Parent bin: Phytohormone action > auxin
Child terms with annotated genes: Phytohormone action > auxin > perception and signal transduction > substrate adaptor of SCF ubiquitin ligase (TIR1/AFB) (5); Phytohormone action > auxin > perception and signal transduction > transcriptional repressor (IAA/AUX) (25); Phytohormone action > auxin > perception and signal transduction > transcriptional co-repressor (TPL/TPR) (7); Phytohormone action > auxin > perception and signal transduction > signal mediator (ARF7/ARF19) (2)

Phytohormone action > auxin > perception and signal transduction > substrate adaptor of SCF ubiquitin ligase (TIR1/AFB) (5):
- Atru.chr10.2016
- Atru.chr10.2017
- Atru.chr13.1057
- Atru.chr5.1271
- Atru.chr6.2632

Phytohormone action > auxin > perception and signal transduction > transcriptional repressor (IAA/AUX) (25):
Atru.chr1.3418, Atru.chr1.3421, Atru.chr1.3532, Atru.chr11.240, Atru.chr13.938, Atru.chr2.827, Atru.chr2.829, Atru.chr3.1142, Atru.chr3.1160, Atru.chr4.1908, Atru.chr4.2271, Atru.chr4.2272, Atru.chr4.3189, Atru.chr5.1561, Atru.chr5.1565, Atru.chr5.1567, Atru.chr5.1860, Atru.chr5.853, Atru.chr6.2793, Atru.chr7.1110, Atru.chr7.1283, Atru.chr7.1385, Atru.chr7.2055, Atru.chr7.2438, Atru.chr7.623

Phytohormone action > auxin > perception and signal transduction > transcriptional co-repressor (TPL/TPR) (7):
- Atru.chr1.2850
- Atru.chr12.1983
- Atru.chr2.114
- Atru.chr4.2924
- Atru.chr4.2925
- Atru.chr7.1113
- Atru.chr7.2479

Phytohormone action > auxin > perception and signal transduction > signal mediator (ARF7/ARF19) (2):
Atru.chr7.964, Atru.chr7.1748
